Organism: Lactuca sativa
Source: LettuceCyc enzyme list, placed on PMN pathways by enzyme name (computationally predicted pathway/genome database)

Reaction steps:
1. oxaloacetate + L-glutamate <=> L-aspartate + 2-oxoglutarate (EC 2.6.1.1)
   enzyme: aspartate transaminase, encoded by LSAT_1_V5_GN_5_33281, LSAT_1_V5_GN_5_103541, LSAT_1_V5_GN_4_26660, LSAT_1_V5_GN_6_18741, LSAT_1_V5_GN_4_141381, LSAT_1_V5_GN_9_82681, LSAT_1_V5_GN_2_111381, LSAT_1_V5_GN_4_141440
2. L-aspartate + ATP => L-aspartyl-4-phosphate + ADP (EC 2.7.2.4)
   enzyme: aspartate kinase, encoded by LSAT_1_V5_GN_0_22641, LSAT_1_V5_GN_4_107960, LSAT_1_V5_GN_4_118220, LSAT_1_V5_GN_2_94981
3. L-aspartyl-4-phosphate + NADPH + H+ <=> L-aspartate 4-semialdehyde + phosphate + NADP+ (EC 1.2.1.11)
   enzyme: aspartate-semialdehyde dehydrogenase, encoded by LSAT_1_V5_GN_8_35340
4. L-aspartate 4-semialdehyde + NAD(P)H + H+ => L-homoserine + NAD(P)+ (EC 1.1.1.3)
   enzyme: homoserine dehydrogenase, encoded by LSAT_1_V5_GN_4_106380, LSAT_1_V5_GN_4_118240, LSAT_1_V5_GN_6_79520, LSAT_1_V5_GN_6_29841, LSAT_1_V5_GN_1_5600, LSAT_1_V5_GN_1_5060, LSAT_1_V5_GN_4_107960, LSAT_1_V5_GN_4_118220, LSAT_1_V5_GN_4_118581
5. L-homoserine + ATP => H+ + O-phospho-L-homoserine + ADP (EC 2.7.1.39)
   enzyme: homoserine kinase, encoded by LSAT_1_V5_GN_2_1161, LSAT_1_V5_GN_4_71321, LSAT_1_V5_GN_8_121420
6. O-phospho-L-homoserine + H2O => phosphate + L-threonine (EC 4.2.3.1)
   enzyme: threonine synthase, encoded by LSAT_1_V5_GN_5_141661, LSAT_1_V5_GN_5_21680

Genes (25): LSAT_1_V5_GN_5_33281, LSAT_1_V5_GN_5_103541, LSAT_1_V5_GN_4_26660, LSAT_1_V5_GN_6_18741, LSAT_1_V5_GN_4_141381, LSAT_1_V5_GN_9_82681, LSAT_1_V5_GN_2_111381, LSAT_1_V5_GN_4_141440, LSAT_1_V5_GN_0_22641, LSAT_1_V5_GN_4_107960, LSAT_1_V5_GN_4_118220, LSAT_1_V5_GN_2_94981, LSAT_1_V5_GN_8_35340, LSAT_1_V5_GN_4_106380, LSAT_1_V5_GN_4_118240, LSAT_1_V5_GN_6_79520, LSAT_1_V5_GN_6_29841, LSAT_1_V5_GN_1_5600, LSAT_1_V5_GN_1_5060, LSAT_1_V5_GN_4_118581, LSAT_1_V5_GN_2_1161, LSAT_1_V5_GN_4_71321, LSAT_1_V5_GN_8_121420, LSAT_1_V5_GN_5_141661, LSAT_1_V5_GN_5_21680

Pathway name: superpathway of L-threonine biosynthesis

Identifier: THRESYN-PWY
Pathway class: L-threonine Biosynthesis
Sub-pathways: L-aspartate biosynthesis; L-threonine biosynthesis; L-homoserine biosynthesis
Evidence in the reference record: computational

Summary (from the reference record of this pathway):
In AraCyc: The gene(s) encoding for the enzymes involved in threonine biosynthesis in Arabidopsis thaliana and other plants have been cloned followed by subsequent enzyme purification and identification of their functions [PMID 009501134] [PMID 9636674] [PMID 10429206]. The computational assignments of enzymes and genes to the pathway remain to be validated. In the meantime, more information on curated enzymes from other species can be obtained by clicking on the unification link for this pathway in MetaCyc (see below).
